Fructose and mannose metabolism - Eubacterium ventriosum
KEGG pathway evn00051
Organism: Eubacterium ventriosum (Prokaryotes > Bacteria > Clostridia > Eubacterium)
Genes are placed on KEGG's reference pathway by orthology. The organism may not use every step.
Class: Metabolism > Carbohydrate metabolism

[Reactions]
- D-Fructose 6-phosphate <=> D-Mannose 6-phosphate. D-Mannose 6-phosphate <=> D-Fructose 6-phosphate (R00772, EC 5.3.1.8). Catalysed by mannose-6-phosphate isomerase: manA (NQ558_02060).
- D-Fructose => D-Fructose 6-phosphate. ATP + D-Fructose <=> ADP + D-Fructose 6-phosphate (R00760, EC 2.7.1.4). Catalysed by fructokinase: NQ558_02500.
- D-Fructose 6-phosphate => D-Fructose 1,6-bisphosphate. ATP + D-Fructose 6-phosphate <=> ADP + D-Fructose 1,6-bisphosphate (R00756, EC 2.7.1.11). Catalysed by ATP-dependent phosphofructokinase / diphosphate-dependent phosphofructokinase: NQ558_04380, NQ558_07810.
- D-Fructose 6-phosphate <=> D-Fructose 1,6-bisphosphate. Diphosphate + D-Fructose 6-phosphate <=> Orthophosphate + D-Fructose 1,6-bisphosphate (R00764, EC 2.7.1.90). Catalysed by ATP-dependent phosphofructokinase / diphosphate-dependent phosphofructokinase: NQ558_04380, NQ558_07810.
- D-Fructose 1,6-bisphosphate <=> D-Glyceraldehyde 3-phosphate. D-Fructose 1,6-bisphosphate <=> Glycerone phosphate + D-Glyceraldehyde 3-phosphate (R01068, EC 4.1.2.13). Catalysed by fructose-bisphosphate aldolase, class II: fba (NQ558_04385).
- D-Glyceraldehyde 3-phosphate <=> Glycerone phosphate (R01015, EC 5.3.1.1). Catalysed by triosephosphate isomerase (TIM): tpiA (NQ558_06990).
- D-Fructose 1-phosphate <=> Glycerone phosphate + D-Glyceraldehyde (R02568, EC 4.1.2.13). Catalysed by fructose-bisphosphate aldolase, class II: fba.
- D-Fructose 1-phosphate => D-Fructose 1,6-bisphosphate. ATP + D-Fructose 1-phosphate <=> ADP + D-Fructose 1,6-bisphosphate (R13203, EC 2.7.1.56). Catalysed by 1-phosphofructokinase: pfkB (NQ558_06135).
- D-Fructose => D-Fructose 1-phosphate. Protein N(pi)-phospho-L-histidine + D-Fructose <=> Protein histidine + D-Fructose 1-phosphate (R03232, EC 2.7.1.202). Catalysed by fructose PTS system EIIA component: NQ558_12725; fructose PTS system EIIB component: NQ558_12720; fructose PTS system EIIBC or EIIC component: NQ558_06140, NQ558_12715.
- L-Rhamnose <=> L-Rhamnulose (R02437, EC 5.3.1.14). Catalysed by L-rhamnose isomerase: NQ558_03720.
- L-Rhamnulose => L-Rhamnulose 1-phosphate. ATP + L-Rhamnulose <=> ADP + L-Rhamnulose 1-phosphate (R03014, EC 2.7.1.5). Catalysed by rhamnulokinase: rhaB (NQ558_03715).
- L-Rhamnulose 1-phosphate => (S)-Lactaldehyde + Glycerone phosphate. L-Rhamnulose 1-phosphate <=> Glycerone phosphate + (S)-Lactaldehyde (R02263, EC 4.1.2.19). Catalysed by rhamnulose-1-phosphate aldolase: rhaD (NQ558_03725).
- D-Sorbitol <=> D-Fructose. D-Sorbitol + NAD+ <=> D-Fructose + NADH + H+ (R00875, EC 1.1.1.14). Catalysed by L-iditol 2-dehydrogenase: NQ558_11075.
- L-Fuculose 1-phosphate => (S)-Lactaldehyde + Glycerone phosphate. L-Fuculose 1-phosphate <=> Glycerone phosphate + (S)-Lactaldehyde (R02262, EC 4.1.2.17). Catalysed by L-fuculose-phosphate aldolase: NQ558_11035, NQ558_11090.
- D-Allose 6-phosphate <=> D-Allulose 6-phosphate (R09030, EC 5.3.1.6). Catalysed by ribose 5-phosphate isomerase B: rpiB (NQ558_01170), rpiB (NQ558_02780).
- Mannitol => D-Mannitol 1-phosphate. Protein N(pi)-phospho-L-histidine + Mannitol <=> Protein histidine + D-Mannitol 1-phosphate (R02704, EC 2.7.1.197). Catalysed by mannitol PTS system EIIA component: NQ558_12685.
